EMBL GEMs Lentzea albida DSM 44437: Nucleotides and nucleic acids
Organism: Lentzea albida DSM 44437
5 reactions and 2 genes.
The model file names no subsystems; reactions are grouped by the subsystem or pathway that their identifiers have in BiGG, VMH, KEGG or MetaCyc, so a group may be only a fragment of its pathway.

1. 3  nucleotidase  3  AMP, EC 3.1.3.6
   H2O + 3'-AMP → Adenosine + Phosphate  (cytosol)
   Genes: WP_089914295.1

2. 3  nucleotidase  3  UMP, EC 3.1.3.6
   H2O + 3'-UMP → Phosphate + Uridine  (cytosol)
   Genes: WP_089914295.1

3. 3  nucleotidase  3  cMP, EC 3.1.3.6
   H2O + 3'-cmp → Cytidine + Phosphate  (cytosol)
   Genes: WP_089914295.1

4. 3  nucleotidase  guanosine 3  phosphate, EC 3.1.3.6
   H2O + 3'-GMP → Guanosine + Phosphate  (cytosol)
   Genes: WP_089914295.1

5. Uricase, EC 1.7.3.3
   2 H2O + O2 + Urate → Allantoin + CO2 + Hydrogen peroxide  (cytosol)
   Genes: WP_036015170.1